Phosphatidylglycerol biosynthesis in Aspergillus hiratsukae

Class: Phospholipid metabolism. Proteins placed by automatic annotation (unreviewed entries).

Sub-pathway: phosphatidylglycerol from CDP-diacylglycerol
Step 1 of 2: CDP-diacylglycerol--glycerol-3-phosphate 1-phosphatidyltransferase (EC 2.7.8.5). Genes: CNMCM5793_004212 (A0A8H6PFJ0)
  a CDP-1,2-diacyl-sn-glycerol + sn-glycerol 3-phosphate = a 1,2-diacyl-sn-glycero-3-phospho-(1'-sn-glycero-3'-phosphate) + CMP + H(+) [RHEA:12593]
